# Chromatin organisation > post-translational histone modification > PRC1 bifunctional histone ubiquitination and methylation reader complex > associated factors > methylation reader (SHL/EBS)

Organism: Citrus clementina
Source: MapMan bin assignment (PLAZA 5.0)

Genes assigned to this bin (3):
- LOC18050700 (chromatin remodeling protein EBS)
- LOC18050932 (chromatin remodeling protein EBS)
- LOC18035340 (chromatin remodeling protein SHL)

Identifier: 12.3.6.2.1
Parent bin: Chromatin organisation > post-translational histone modification > PRC1 bifunctional histone ubiquitination and methylation reader complex > associated factors
